EMBL GEMs Pedobacter steynii DX4: Threonine and Lysine Metabolism
Organism: Pedobacter steynii DX4
12 reactions and 16 genes.
The model file names no subsystems; reactions are grouped by the subsystem or pathway that their identifiers have in BiGG, VMH, KEGG or MetaCyc, so a group may be only a fragment of its pathway.

1. Aspartate kinase, EC 2.7.2.4
   L-Aspartate + ATP ⇌ 4-Phospho-L-aspartate + ADP  (cytosol)
   Genes: WP_069378064.1 or WP_069378684.1 or WP_069380968.1

2. Aspartate-semialdehyde dehydrogenase, EC 1.2.1.11
   L-Aspartate 4-semialdehyde + NADP+ + Phosphate ⇌ 4-Phospho-L-aspartate + H+ + NADPH  (cytosol)
   Genes: WP_069378807.1

3. L-allo-threonine dehydrogenase, EC 1.1.1.381
   L-Allo-threonine + NADP+ ⇌ L-2-Amino-3-oxobutanoate + H+ + NADPH  (cytosol)
   Genes: WP_069379845.1 or WP_069381840.1

4. Homoserine dehydrogenase (NADPH), EC 1.1.1.3
   L-Homoserine + NADP+ ⇌ L-Aspartate 4-semialdehyde + H+ + NADPH  (cytosol)
   Genes: WP_069378684.1 or WP_069382068.1

5. Dihydrodipicolinate synthase
   L-Aspartate 4-semialdehyde + Pyruvate → 2,3-Dihydrodipicolinate + H+ + 2 H2O  (cytosol)
   Genes: WP_069379169.1

6. Dihydrodipicolinate reductase (NADPH), EC 1.3.1.26
   2,3-Dihydrodipicolinate + H+ + NADPH → NADP+ + 2,3,4,5-Tetrahydrodipicolinate  (cytosol)
   Genes: WP_069378897.1

7. Tetrahydrodipicolinate succinylase, EC 2.3.1.117
   H2O + Succinyl-CoA + 2,3,4,5-Tetrahydrodipicolinate → CoA + N-Succinyl-2-L-amino-6-oxoheptanedioate  (cytosol)
   Genes: WP_069378603.1 or WP_069379813.1

8. Succinyldiaminopimelate transaminase, EC 2.6.1.17
   2-Oxoglutarate + N-Succinyl-LL-2,6-diaminoheptanedioate ⇌ L-Glutamate + N-Succinyl-2-L-amino-6-oxoheptanedioate  (cytosol)

9. Succinyl-diaminopimelate desuccinylase, EC 3.5.1.18
   H2O + N-Succinyl-LL-2,6-diaminoheptanedioate → LL-2,6-Diaminoheptanedioate + Succinate  (cytosol)
   Genes: WP_069378407.1 or WP_069380697.1

10. Diaminopimelate epimerase, EC 5.1.1.7
   LL-2,6-Diaminoheptanedioate ⇌ Meso-2,6-Diaminoheptanedioate  (cytosol)
   Genes: WP_069382390.1

11. Diaminopimelate decarboxylase, EC 4.1.1.20
   Meso-2,6-Diaminoheptanedioate + H+ → CO2 + L-Lysine  (cytosol)
   Genes: WP_069380969.1

12. Threonine synthase, EC 4.2.3.1
   H2O + O-Phospho-L-homoserine → Phosphate + L-Threonine  (cytosol)
   Genes: WP_069378686.1